arachidonate biosynthesis IV (8-detaturase, lower eukaryotes) in Laminaria digitata
Subsystem of phaeogem Laminaria digitata MALE, a genome-scale metabolic model of Laminaria digitata. It holds 6 reactions and 32 genes.

1. RXN-16094
   malonyl-CoA + linoleoyl-CoA + H+ → (11Z,14Z)-3-oxoicosadienoyl-CoA + CO2 + CoA  (cytosol)
   Genes: (L_digitata_M_contig1278_2_1) or (L_digitata_M_contig1799_1_1) or (L_digitata_M_contig149279_1_1 and L_digitata_M_contig32887_3_1 and L_digitata_M_contig47096_1_1 and L_digitata_M_contig24280_1_1) or (L_digitata_M_contig100659_2_1 and L_digitata_M_contig34641_1_1 and L_digitata_M_contig44386_1_1) or (L_digitata_M_contig32689_1_1 and L_digitata_M_contig67072_2_1 and L_digitata_M_contig67072_1_1 and L_digitata_M_contig34641_1_1 and L_digitata_M_contig100659_2_1 and L_digitata_M_contig44386_1_1) or (L_digitata_M_contig8405_2_1) or (L_digitata_M_contig149279_1_1 and L_digitata_M_contig32887_3_1 and L_digitata_M_contig47096_1_1) or (L_digitata_M_contig67072_1_1 and L_digitata_M_contig67072_2_1 and L_digitata_M_contig32689_1_1) or (L_digitata_M_contig44386_1_1) or (L_digitata_M_contig4669_1_2) or (L_digitata_M_contig24280_1_1) or (L_digitata_M_contig32887_3_1 and L_digitata_M_contig47096_1_1) or (L_digitata_M_contig100659_2_1) or (L_digitata_M_contig2468_1_1) or (L_digitata_M_contig149279_1_1) or (L_digitata_M_contig2468_1_1 and L_digitata_M_contig1799_1_1) or (L_digitata_M_contig67072_1_1) or (L_digitata_M_contig32689_1_1) or (L_digitata_M_contig34641_1_1) or (L_digitata_M_contig70185_1_1) or (L_digitata_M_contig67072_2_1)

2. RXN-16095
   (11Z,14Z)-3-oxoicosadienoyl-CoA + NADPH + H+ → (3R,11Z,14Z)-3-hydroxyicosadienoyl-CoA + NADP+  (cytosol)
   Genes: (L_digitata_M_contig133_10_2) or (L_digitata_M_contig31575_1_1) or (L_digitata_M_contig31575_1_1 and L_digitata_M_contig9129_1_1) or (L_digitata_M_contig9129_1_1) or (L_digitata_M_contig137044_1_1 and L_digitata_M_contig102354_1_1) or (L_digitata_M_contig2715_2_2) or (L_digitata_M_contig52129_1_1)

3. RXN-16096
   (3R,11Z,14Z)-3-hydroxyicosadienoyl-CoA → (2E,11Z,14Z)-icosatrienoyl-CoA + H2O  (cytosol)
   Genes: (L_digitata_M_contig11946_1_1) or (L_digitata_M_contig61052_2_1) or (L_digitata_M_contig71218_1_1)

4. RXN-16097
   (2E,11Z,14Z)-icosatrienoyl-CoA + NADPH + H+ → (11Z,14Z)-icosadienoyl-CoA + NADP+  (cytosol)
   Genes: (L_digitata_M_contig60999_1_1) or (L_digitata_M_contig4433_1_1)

5. RXN-16099
   2 a ferrocytochrome b5 + a [glycerolipid]-(11Z,14Z)-icosadienoate + 2 H+ + dioxygen → a [glycerolipid]-di-homo-γ-linolenate + 2 H2O + 2 a ferricytochrome b5  (cytosol)
   Genes: L_digitata_M_contig32590_1_2

6. di-homo-γ-linolenate Δ5 desaturase (RXN-8346)
   a [glycerolipid]-di-homo-γ-linolenate + 2 a ferrocytochrome b5 + dioxygen + 2 H+ → a [glycerolipid]-arachidonate + 2 a ferricytochrome b5 + 2 H2O  (cytosol)
   Genes: (L_digitata_M_contig34667_1_1 and L_digitata_M_contig84487_1_1) or (L_digitata_M_contig50107_3_1)